MapMan bin: RNA processing > RNA chaperone activities
Species: Spirodela polyrhiza
Database: MapMan bin assignment (PLAZA 5.0)
Identifier: 16.7
Parent bin: RNA processing
Child terms with annotated genes: RNA processing > RNA chaperone activities > RNA chaperone (CSP) (3); RNA processing > RNA chaperone activities > RNA chaperone (RZ1) (2); RNA processing > RNA chaperone activities > RNA chaperone (LA/IRP2) (1)

RNA processing > RNA chaperone activities > RNA chaperone (CSP) (3):
Spipo4G0114200, Spipo9G0041000, Spipo1G0065200

RNA processing > RNA chaperone activities > RNA chaperone (RZ1) (2):
Spipo3G0088000, Spipo7G0038200

RNA processing > RNA chaperone activities > RNA chaperone (LA/IRP2) (1):
Spipo14G0018700
